Betaine biosynthesis via choline pathway in Antarcticimicrobium luteum

Class: Amine and polyamine biosynthesis. Proteins placed by automatic annotation (unreviewed entries).

Sub-pathway: betaine aldehyde from choline (cytochrome c reductase route)
Step 1 of 1: choline dehydrogenase (EC 1.1.99.1). Genes: betA (E1832_09185, A0A4R5VBD4)
  choline + A = betaine aldehyde + AH2 [RHEA:17433]

Not placed at a step:
Other members. Genes: betI (E1832_20395, A0A4R5UQA9)
